# DNA damage response > base excision repair (BER) > DNA repair protein (XRCC1)

Organism: Cardamine hirsuta
Source: MapMan bin assignment (PLAZA 5.0)

Genes assigned to this bin (1):
- CARHR074820

Identifier: 14.5.7
Parent bin: DNA damage response > base excision repair (BER)
